Phytohormone action > auxin > perception and signal transduction > transcriptional co-repressor (TPL/TPR)
Solanum tuberosum, MapMan bin assignment (PLAZA 5.0)

Identifier: 11.2.2.3
Parent bin: Phytohormone action > auxin > perception and signal transduction

Genes assigned to this bin (3):
- LOC102582783 (topless-related protein 4-like)
- PGSC0003DMG401014138
- LOC102590171 (topless-related protein 3)
